A KEGG organism pathway
Organism: Leadbettera azotonutricia (Prokaryotes > Bacteria > Spirochaetota > Leadbettera)
The steps and any description are KEGG's general ones. This genome's genes are matched to them by orthology.

Genes
- TREAZ_0939: DNA polymerase III, epsilon subunit [K02342; EC 2.7.7.7]
- TREAZ_3101: DNA polymerase III subunit alpha [K02337; EC 2.7.7.7]
- dnaX (TREAZ_1792): DNA polymerase III, subunits gamma and tau [K02343; EC 2.7.7.7]
- holA (TREAZ_1347): DNA polymerase III, delta subunit [K02340; EC 2.7.7.7]
- dnaN (TREAZ_2338): DNA polymerase III, beta subunit [K02338; EC 2.7.7.7]
- dnaB (TREAZ_0627): replicative DNA helicase [K02314; EC 5.6.2.3]
- TREAZ_0484: DNA primase [K02316; EC 2.7.7.101]
- TREAZ_0631: single-stranded DNA-binding protein [K03111]
- TREAZ_2243: single-strand DNA binding protein family [K03111]
- rnhA (TREAZ_1456): ribonuclease HI [K03469; EC 3.1.26.4]
- rnhB (TREAZ_0249): ribonuclease HII [K03470; EC 3.1.26.4]
- TREAZ_2726: DNA-directed DNA polymerase [K02335; EC 2.7.7.7]
- ligA (TREAZ_0569): DNA ligase (NAD(+)) [K01972; EC 6.5.1.2]

Name of this pathway: DNA replication - Leadbettera azotonutricia
KEGG pathway taz03030
Class: Genetic Information Processing > Replication and repair
